# DNA replication - Caulifigura coniformis
KEGG pathway ccos03030
Organism: Caulifigura coniformis (Prokaryotes > Bacteria > Planctomycetota > Caulifigura)
Genes are placed on KEGG's reference pathway by orthology. The organism may not use every step.
Only part of this genome's gene assignments is listed here.
Class: Genetic Information Processing > Replication and repair

Genes
  ligA (Pan44_45000): DNA ligase (NAD+) [K01972; EC 6.5.1.2]
  dnaC (Pan44_17080): replicative DNA helicase [K02314; EC 5.6.2.3]
  dnaG (Pan44_02770): DNA primase [K02316; EC 2.7.7.101]
  polA (Pan44_14310): DNA polymerase I [K02335; EC 2.7.7.7]
  dnaE (Pan44_34520): DNA polymerase III subunit alpha [K02337; EC 2.7.7.7]
  dnaN (Pan44_00030): DNA polymerase III subunit beta [K02338; EC 2.7.7.7]
  dnaX_2 (Pan44_28700): DNA polymerase III subunit delta' [K02341; EC 2.7.7.7]
  dnaX_1 (Pan44_27060): DNA polymerase III subunit gamma/tau [K02343; EC 2.7.7.7]
  dnaX_3 (Pan44_33850): DNA polymerase III subunit gamma/tau [K02343; EC 2.7.7.7]
  ssb (Pan44_25860): single-strand DNA-binding protein [K03111]
  rnhA (Pan44_04650): ribonuclease HI [K03469; EC 3.1.26.4]
